A KEGG organism pathway
Organism: Maioricimonas rarisocia (Prokaryotes > Bacteria > Planctomycetota > Maioricimonas)
Derived from the reference map by orthology, which does not show that the pathway is active here.

Reaction sequence 1
(1) 3-Phospho-D-glycerate => 3-Phosphonooxypyruvate. 3-Phospho-D-glycerate + NAD+ <=> 3-Phosphonooxypyruvate + NADH + H+ (R01513, EC 1.1.1.95). Catalysed by D-3-phosphoglycerate dehydrogenase / 2-oxoglutarate reductase: serA_1 (Mal4_16100), serA_2 (Mal4_37950).
(2) 3-Phosphonooxypyruvate => O-Phospho-L-serine. O-Phospho-L-serine + 2-Oxoglutarate <=> 3-Phosphonooxypyruvate + L-Glutamate (R04173, EC 2.6.1.52). Catalysed by phosphoserine aminotransferase: serC (Mal4_31040).
(3) O-Phospho-L-serine => L-Serine. O-Phospho-L-serine + H2O <=> L-Serine + Orthophosphate (R00582, EC 3.1.3.3). Catalysed by phosphoserine phosphatase: pspA_2 (Mal4_58850).

Reaction sequence 2 (genes listed for only part of it)
(1) Glycine => L-Serine. 5,10-Methylenetetrahydrofolate + Glycine + H2O <=> Tetrahydrofolate + L-Serine (R00945, EC 2.1.2.1). Catalysed by glycine hydroxymethyltransferase: glyA (Mal4_09180).
(2) L-Serine => Hydroxypyruvate. L-Serine + Glyoxylate <=> Hydroxypyruvate + Glycine (R00588, EC 2.6.1.45). Catalysed by alanine-glyoxylate transaminase / serine-glyoxylate transaminase / serine-pyruvate transaminase: pucG (Mal4_34400).
(3) Hydroxypyruvate => D-Glycerate. Reaction R01388. No gene is listed for this step.
(4) D-Glycerate => 2-Phospho-D-glycerate. D-Glycerate + ATP <=> 2-Phospho-D-glycerate + ADP (R08572, EC 2.7.1.165). Catalysed by glycerate 2-kinase: ttuD (Mal4_17590).
(5) 2-Phospho-D-glycerate <=> Phosphoenolpyruvate. 2-Phospho-D-glycerate <=> Phosphoenolpyruvate + H2O (R00658, EC 4.2.1.11). Catalysed by enolase 1/2/3: eno (Mal4_26950).
(6) Phosphoenolpyruvate => Oxaloacetate. Orthophosphate + Oxaloacetate <=> H2O + Phosphoenolpyruvate + CO2 (R00345, EC 4.1.1.31). Catalysed by phosphoenolpyruvate carboxylase: ppc (Mal4_52440).
(7) Oxaloacetate => (S)-Malate. (S)-Malate + NAD+ <=> Oxaloacetate + NADH + H+ (R00342, EC 1.1.1.37). Catalysed by malate dehydrogenase: mdh (Mal4_25770).
(8) (S)-Malate => L-Malyl-CoA. Reaction R01256. No gene is listed for this step.
(9) L-Malyl-CoA => Glyoxylate. Reaction R00473. No gene is listed for this step.
(10) Glyoxylate => Glycine. Reaction R00588 (pucG), as in step 2 of reaction sequence 2.

Reaction sequence 3 (genes listed for only part of it)
(1) D-Glyceraldehyde 3-phosphate => (5-Formylfuran-3-yl)methyl phosphate. (5-Formylfuran-3-yl)methyl phosphate + Orthophosphate + 2 H2O <=> 2 D-Glyceraldehyde 3-phosphate (R10935, EC 4.2.3.153). Catalysed by (5-formylfuran-3-yl)methyl phosphate synthase: Mal4_42800.
(2) (5-Formylfuran-3-yl)methyl phosphate => [5-(Aminomethyl)furan-3-yl]methyl phosphate. Reaction R11038. No gene is listed for this step.
(3) [5-(Aminomethyl)furan-3-yl]methyl phosphate => [5-(Aminomethyl)furan-3-yl]methyl diphosphate. [5-(Aminomethyl)furan-3-yl]methyl phosphate + ATP <=> [5-(Aminomethyl)furan-3-yl]methyl diphosphate + ADP (R11039, EC 2.7.4.31). Catalysed by 5-(aminomethyl)-3-furanmethanol phosphate kinase: Mal4_24910.
(4) New starting compound: L-Tyrosine => Tyramine. L-Tyrosine <=> Tyramine + CO2 (R00736, EC 4.1.1.25). Catalysed by tyrosine decarboxylase / aspartate 1-decarboxylase: ddc_2 (Mal4_16360).
(5) Tyramine => gamma-Glutamyltyramine. ATP + Tyramine + L-Glutamate <=> ADP + Orthophosphate + gamma-Glutamyltyramine (R10902, EC 6.3.4.24). Catalysed by tyramine---L-glutamate ligase: Mal4_12180.
(6) [5-(Aminomethyl)furan-3-yl]methyl diphosphate + gamma-Glutamyltyramine => (4-{4-[2-(gamma-L-Glutamylamino)ethyl]phenoxymethyl}furan-2-yl)methanamine. [5-(Aminomethyl)furan-3-yl]methyl diphosphate + gamma-Glutamyltyramine <=> (4-{4-[2-(gamma-L-Glutamylamino)ethyl]phenoxymethyl}furan-2-yl)methanamine + Diphosphate (R11040, EC 2.5.1.131). Catalysed by (4-(4-[2-(gamma-L-glutamylamino)ethyl]phenoxymethyl)furan-2-yl)methanamine synthase: Mal4_12170.

Reaction sequence 4 (genes listed for only part of it)
(1) Formaldehyde => Glycerone. Reaction R01440. No gene is listed for this step.
(2) Glycerone => Glycerone phosphate. Reaction R01011. No gene is listed for this step.
(3) Glycerone phosphate <=> D-Fructose 1,6-bisphosphate. D-Fructose 1,6-bisphosphate <=> Glycerone phosphate + D-Glyceraldehyde 3-phosphate (R01068, EC 4.1.2.13). Catalysed by fructose-bisphosphate aldolase, class II: fba (Mal4_06980); fructose-bisphosphate aldolase, class I: fbaB (Mal4_01940).
(4) D-Fructose 1,6-bisphosphate => D-Fructose 6-phosphate. D-Fructose 1,6-bisphosphate + H2O <=> D-Fructose 6-phosphate + Orthophosphate (R00762, EC 3.1.3.11). Catalysed by fructose-1,6-bisphosphatase I: fbp (Mal4_30740).

Further reactions
* CO2 => Formylmethanofuran. Formylmethanofuran + 2 Oxidized ferredoxin + H2O <=> Methanofuran + 2 Reduced ferredoxin + CO2 + 2 H+ (R03015, EC 1.2.7.12). Catalysed by formylmethanofuran dehydrogenase subunit A: fhcA (Mal4_34320); formylmethanofuran dehydrogenase subunit B: fdhF_2 (Mal4_35820), nasA (Mal4_58140); formylmethanofuran dehydrogenase subunit C: fhcC (Mal4_34120); formylmethanofuran dehydrogenase subunit D: Mal4_07870.
* Formylmethanofuran => 5-Formyl-5,6,7,8-tetrahydromethanopterin. Formylmethanofuran + 5,6,7,8-Tetrahydromethanopterin <=> Methanofuran + 5-Formyl-5,6,7,8-tetrahydromethanopterin (R03390, EC 2.3.1.101). Catalysed by formylmethanofuran--tetrahydromethanopterin N-formyltransferase: fhcD_1 (Mal4_35610), fhcD_2 (Mal4_53660).
* 5-Formyl-5,6,7,8-tetrahydromethanopterin <=> 5,10-Methenyltetrahydromethanopterin. 5,10-Methenyltetrahydromethanopterin + H2O <=> 5-Formyl-5,6,7,8-tetrahydromethanopterin + H+ (R03464, EC 3.5.4.27). Catalysed by methenyltetrahydromethanopterin cyclohydrolase: mch (Mal4_29800).
* Acetate <=> Acetyl phosphate. ATP + Acetate <=> ADP + Acetyl phosphate (R00315, EC 2.7.2.1). Catalysed by acetate kinase: ackA_1 (Mal4_34310), ackA_2 (Mal4_37660).
* Acetate <=> Acetyl-CoA. ATP + Acetate + CoA <=> AMP + Diphosphate + Acetyl-CoA (R00235, EC 6.2.1.1). Catalysed by acetyl-CoA synthetase: acsA (Mal4_15720).
* (2R)-O-Phospho-3-sulfolactate => (2R)-3-Sulfolactate. (2R)-O-Phospho-3-sulfolactate + H2O <=> (2R)-3-Sulfolactate + Orthophosphate (R05789, EC 3.1.3.71). Catalysed by 2-phosphosulfolactate phosphatase: comB (Mal4_13840).
* (2R)-3-Sulfolactate => 3-Sulfopyruvate. (2R)-3-Sulfolactate + NAD+ <=> 3-Sulfopyruvate + NADH + H+ (R07136, EC 1.1.1.37). Catalysed by malate dehydrogenase: mdh.
* D-Fructose 6-phosphate => D-Fructose 1,6-bisphosphate. ATP + D-Fructose 6-phosphate <=> ADP + D-Fructose 1,6-bisphosphate (R00756, EC 2.7.1.11). Catalysed by ATP-dependent phosphofructokinase / diphosphate-dependent phosphofructokinase: pfkA_1 (Mal4_26620), pfkA1 (Mal4_28800), pfkA_2 (Mal4_38630).
* L-Serine => 5,10-Methylenetetrahydromethanopterin. L-Serine + 5,6,7,8-Tetrahydromethanopterin <=> 5,10-Methylenetetrahydromethanopterin + Glycine + H2O (R09099, EC 2.1.2.1). Catalysed by glycine hydroxymethyltransferase: glyA.
* 5,10-Methylenetetrahydromethanopterin => 5,10-Methenyltetrahydromethanopterin. 5,10-Methylenetetrahydromethanopterin + NADP+ <=> 5,10-Methenyltetrahydromethanopterin + NADPH (R08059, EC 1.5.1.-). Catalysed by methylenetetrahydrofolate/methylenetetrahydromethanopterin dehydrogenase (NADP+): mtdA (Mal4_08500).
* 2-Phospho-D-glycerate <=> 3-Phospho-D-glycerate (R01518, EC 5.4.2.12). Catalysed by 2,3-bisphosphoglycerate-independent phosphoglycerate mutase: Mal4_14480, Mal4_59090.
* Formate => CO2. Formate + NAD+ <=> H+ + CO2 + NADH (R00519, EC 1.17.1.9). Catalysed by formate dehydrogenase major subunit: fdhF_1 (Mal4_22700); formate dehydrogenase beta subunit: nqo1 (Mal4_00820).
* Formylmethanofuran => Formate. Formylmethanofuran + H2O <=> Formate + Methanofuran (R08060, EC 1.2.7.12). Catalysed by formylmethanofuran dehydrogenase subunit A: fhcA; formylmethanofuran dehydrogenase subunit B: fdhF_2, nasA; formylmethanofuran dehydrogenase subunit C: fhcC; formylmethanofuran dehydrogenase subunit D: Mal4_07870.
* 5,6,7,8-Tetrahydromethanopterin + Formaldehyde => 5,10-Methylenetetrahydromethanopterin. 5,6,7,8-Tetrahydromethanopterin + Formaldehyde <=> 5,10-Methylenetetrahydromethanopterin + H2O (R08058, EC 4.2.1.147). Catalysed by 5,6,7,8-tetrahydromethanopterin hydro-lyase: fae (Mal4_08490).

Compounds on the reference map, across all species
CO2; Pyruvate; Acetyl-CoA; Acetate; Oxaloacetate; Glycine; Glyoxylate; Formate; L-Serine; Formaldehyde; Phosphoenolpyruvate; L-Tyrosine; D-Fructose 6-phosphate; Tetrahydrofolate; Glycerone phosphate; D-Glyceraldehyde 3-phosphate; Methanol; 5,10-Methylenetetrahydrofolate; (S)-Malate; Hydroxypyruvate; Glycerone; 3-Phospho-D-glycerate; D-Ribulose 5-phosphate; Methylamine; Acetyl phosphate; D-Xylulose 5-phosphate; CO; D-Glycerate; 2-Oxoadipate; D-Fructose 1,6-bisphosphate; Tyramine; Dimethylamine; Trimethylamine; Sulfoacetaldehyde; 2-Phospho-D-glycerate; Methanofuran; Coenzyme F420; Formylmethanofuran; O-Phospho-L-serine; S-Formylglutathione; N-Methyl-L-glutamate; Reduced coenzyme F420; Trimethylamine N-oxide; 5,6,7,8-Tetrahydromethanopterin; 5-Formyl-5,6,7,8-tetrahydromethanopterin; Methane; 3-Phosphonooxypyruvate; Coenzyme M; 2-(Methylthio)ethanesulfonate; 5,10-Methenyltetrahydromethanopterin; L-Malyl-CoA; 5,10-Methylenetetrahydromethanopterin; 5-Methyl-5,6,7,8-tetrahydromethanopterin; Coenzyme B; 5-Amino-6-(1-D-ribitylamino)uracil; Coenzyme M 7-mercaptoheptanoylthreonine-phosphate heterodisulfide; 3-Sulfopyruvate; D-arabino-Hex-3-ulose 6-phosphate; (2R)-O-Phospho-3-sulfolactate; (2R)-3-Sulfolactate; S-(Hydroxymethyl)glutathione; (R)-(Homo)2-citrate; 2-Oxopimelate; 2-Oxosuberate; 7-Oxoheptanoic acid; 7-Mercaptoheptanoic acid; 7-Mercaptoheptanoylthreonine; (-)-threo-Iso(homo)2-citrate; (R)-(Homo)3-citrate; (-)-threo-Iso(homo)3-citrate; 5-Methyl-H4SPT; Tetrahydrosarcinapterin; Coenzyme F420-3; Coenzyme F420-1; Coenzyme F420-0; 7,8-Didemethyl-8-hydroxy-5-deazariboflavin; (2S)-Lactyl-2-diphospho-5'-guanosine; (2S)-2-Phospholactate; cis-(Homo)2-aconitate; cis-(Homo)3-aconitate; gamma-Glutamyltyramine; (5-Formylfuran-3-yl)methyl phosphate; [5-(Aminomethyl)furan-3-yl]methyl phosphate; [5-(Aminomethyl)furan-3-yl]methyl diphosphate; (4-{4-[2-(gamma-L-Glutamylamino)ethyl]phenoxymethyl}furan-2-yl)methanamine; 5-Amino-5-(4-hydroxybenzyl)-6-(D-ribitylimino)-5,6-dihydrouracil; Dehydro coenzyme F420-0; Enolpyruvoyl-2-diphospho-5'-guanosine

This pathway is Methane metabolism - Maioricimonas rarisocia.
KEGG pathway mri00680
Class: Metabolism > Energy metabolism

Methane is metabolized principally by methanotrophs and methanogens in the global carbon cycle. Methanotrophs consume methane as the only source of carbon, while methanogens produce methane as a metabolic byproduct. Methylotrophs, which are microorganisms that can obtain energy for growth by oxidizing one-carbon compounds, such as methanol and methane, are situated between methanotrophs and methanogens. Methanogens can obtain energy for growth by converting a limited number of substrates to methane under anaerobic conditions. Three types of methanogenic pathways are known: CO2 to methane, methanol to methane, and acetate to methane. Methanogens use 2-mercaptoethanesulfonate (CoM; coenzyme M) as the terminal methyl carrier in methanogenesis and have four enzymes for CoM biosynthesis. Coenzyme B-Coenzyme M heterodisulfide reductase (Hdr), requiring for the final reaction steps of methanogenic pathway, is divided into two types: cytoplasmic HdrABC in most methanogens and membrane-bound HdrED in Methanosarcina species. In methanotrophs and methyltrophs methane is oxidized to form formaldehyde, which is at the diverging point for further oxidation to CO2 for energy source and assimilation for biosynthesis. There are three pathways that convert formaldehyde to C2 or C3 compounds: serine pathway, ribulose monophosphate pathway, and xylulose monophosphate pathway. The first two pathways are found in prokaryotes and the third is found in yeast. As a special case of methylotrophs, various amines can be used as carbon sources in trimethylamine metabolism.

Modules complete in this genome
* Serine biosynthesis, glycerate-3P => serine (M00020)

Related pathways
* Glycolysis / Gluconeogenesis; Pentose phosphate pathway; Glycine, serine and threonine metabolism; Lysine biosynthesis; Glyoxylate and dicarboxylate metabolism; Other carbon fixation pathways; Riboflavin metabolism; Folate biosynthesis; Nitrogen metabolism; Sulfur metabolism
